One subsystem of EMBL GEMs Massilia timonae NEU, a genome-scale metabolic model of Massilia timonae NEU: 11 reactions and 7 genes.
The model file names no subsystems; reactions are grouped by the subsystem or pathway that their identifiers have in BiGG, VMH, KEGG or MetaCyc, so a group may be only a fragment of its pathway.

1. Murein D,D-carboxypeptidase (murein5p3p) (periplasm), EC 3.4.16.4
   H2O + Two linked disacharide pentapeptide and tripeptide murein units (uncrosslinked, middle of chain) → D-Alanine + Two linked disacharide tetrapeptide and tripeptide murein units (uncrosslinked, middle of chain)  (periplasm)
   Genes: WP_071361018.1 or WP_071361121.1

2. Murein L,D-carboxypeptidase (murein4p3p) (periplasm), EC 3.4.17.13
   H2O + Two linked disacharide tetrapeptide and tripeptide murein units (uncrosslinked, middle of chain) → D-Alanine + Two linked disacharide tripeptide murein units (uncrosslinked, middle of chain)  (periplasm)

3. Murein polymerizing transglycosylase
   2 Undecaprenyl-diphospho-N-acetylmuramoyl-(N-acetylglucosamine)-L-ala-D-glu-meso-2,6-diaminopimeloyl-D-ala-D-ala [cytosol] → 2 H+ [cytosol] + 2 Undecaprenyl diphosphate [cytosol] + Two linked disacharide pentapeptide murein units (uncrosslinked, middle of chain) [periplasm]
   Genes: WP_071360706.1 or (WP_071360706.1 and WP_071363568.1)

4. Murein crosslinking transpeptidase 1A:(A2pm->D-ala) (periplasm)
   Two linked disacharide pentapeptide murein units (uncrosslinked, middle of chain) → D-Alanine + Two disacharide linked murein units, pentapeptide crosslinked tetrapeptide (A2pm->D-ala) (middle of chain)  (periplasm)
   Genes: WP_071360301.1 or WP_071360458.1 or WP_071360706.1

5. Murein D,D-carboxypeptidase (murein5px4p) (periplasm), EC 3.4.16.4
   H2O + Two disacharide linked murein units, pentapeptide crosslinked tetrapeptide (A2pm->D-ala) (middle of chain) → D-Alanine + Two disacharide linked murein units, tetrapeptide corsslinked tetrapeptide (A2pm->D-ala) (middle of chain)  (periplasm)
   Genes: WP_071361018.1 or WP_071361121.1

6. Murein crosslinking transpeptidase 1B:(A2pm->A2pm) (periplasm)
   Two linked disacharide pentapeptide murein units (uncrosslinked, middle of chain) → D-Alanyl-D-alanine + Two disacharide linked murein units, pentapeptide corsslinked tripeptide (A2pm->A2pm) (middle of chain)  (periplasm)
   Genes: WP_071360706.1

7. Murein D,D-carboxypeptidase (murein5p5p) (periplasm), EC 3.4.16.4
   H2O + Two linked disacharide pentapeptide murein units (uncrosslinked, middle of chain) → D-Alanine + Two linked disacharide pentapeptide and tetrapeptide murein units (uncrosslinked, middle of chain)  (periplasm)
   Genes: WP_071361018.1 or WP_071361121.1

8. Murein D,D-carboxypeptidase (murein5p4p) (periplasm), EC 3.4.16.4
   H2O + Two linked disacharide pentapeptide and tetrapeptide murein units (uncrosslinked, middle of chain) → D-Alanine + Two linked disacharide tetrapeptide murein units (uncrosslinked, middle of chain)  (periplasm)
   Genes: WP_071361018.1 or WP_071361121.1

9. Murein polymerizing transglycosylase 2 (three linked units)
   Undecaprenyl-diphospho-N-acetylmuramoyl-(N-acetylglucosamine)-L-ala-D-glu-meso-2,6-diaminopimeloyl-D-ala-D-ala [cytosol] + Two linked disacharide pentapeptide murein units (uncrosslinked, middle of chain) [periplasm] → H+ [cytosol] + Undecaprenyl diphosphate [cytosol] + Three linked disacharide pentapeptide murein units (uncrosslinked, middle of chain) [periplasm]
   Genes: WP_071360706.1 or WP_071361389.1 or (WP_071360706.1 and WP_071363568.1)

10. Murein crosslinking transpeptidase 1A:(A2pm->D-ala) (periplasm)
   Three linked disacharide pentapeptide murein units (uncrosslinked, middle of chain) → 2 D-Alanine + Three disacharide linked murein units (pentapeptide crosslinked tetrapeptide (A2pm->D-ala) tetrapeptide corsslinked tetrapeptide (A2pm->D-ala)) (middle of chain)  (periplasm)
   Genes: WP_071360301.1 or WP_071360458.1 or WP_071360706.1

11. Murein D,D-carboxypeptidase (murein5px4px4p) (periplasm), EC 3.4.16.4
   H2O + Three disacharide linked murein units (pentapeptide crosslinked tetrapeptide (A2pm->D-ala) tetrapeptide corsslinked tetrapeptide (A2pm->D-ala)) (middle of chain) → D-Alanine + Three disacharide linked murein units (tetrapeptide crosslinked tetrapeptide (A2pm->D-ala) & tetrapeptide corsslinked tetrapeptide (A2pm->D-ala)) (middle of chain)  (periplasm)
   Genes: WP_071361018.1 or WP_071361121.1

Subsystem: Murein Biosynthesis